Organism: Eubacterium minutum ATCC 700079, genome GCA_003433295.1 (Clostridia); 21 of 21 orthologous groups of one pathway present.

- RpsA, Ribosomal protein S1 (COG0539): AXF21_01835 (ASS40782.1, 715 aa)
- RpsB, Ribosomal protein S2 (COG0052): AXF21_07835 (ASS41932.1, 294 aa)
- RpsC, Ribosomal protein S3 (COG0092): AXF21_04600 (ASS41232.1, 210 aa)
- RpsD, Ribosomal protein S4 or related protein (COG0522): AXF21_04375 (ASS41196.1, 195 aa)
- RpsE, Ribosomal protein S5 (COG0098): AXF21_04425 (ASS41204.1, 167 aa)
- RpsF, Ribosomal protein S6 (COG0360): AXF21_05730 (ASS41422.1, 96 aa)
- RpsG, Ribosomal protein S7 (COG0049): AXF21_07620 (ASS41725.1, 156 aa)
- RpsH, Ribosomal protein S8 (COG0096): AXF21_04440 (ASS41206.1, 132 aa), AXF21_04560 (ASS41224.1, 132 aa)
- RpsI, Ribosomal protein S9 (COG0103): AXF21_07330 (ASS41683.1, 131 aa)
- RpsJ, Ribosomal protein S10 (COG0051): AXF21_04515 (ASS41218.1, 103 aa)
- RpsK, Ribosomal protein S11 (COG0100): AXF21_04380 (ASS41197.1, 132 aa)
- RpsL, Ribosomal protein S12 (COG0048): AXF21_07615 (ASS41724.1, 138 aa)
- RpsM, Ribosomal protein S13 (COG0099): AXF21_04385 (ASS41198.1, 122 aa)
- RpsN, Ribosomal protein S14 (COG0199): AXF21_04445 (ASS41207.1, 61 aa), AXF21_04565 (ASS41225.1, 61 aa)
- RpsO, Ribosomal protein S15P/S13E (COG0184): AXF21_06805 (ASS41601.1, 88 aa)
- RpsP, Ribosomal protein S16 (COG0228): AXF21_03760 (ASS41095.1, 80 aa)
- RpsQ, Ribosomal protein S17 (COG0186): AXF21_04465 (ASS41210.1, 86 aa), AXF21_04585 (ASS41229.1, 86 aa)
- RpsR, Ribosomal protein S18 (COG0238): AXF21_05740 (ASS41424.1, 77 aa)
- RpsS, Ribosomal protein S19 (COG0185): AXF21_04490 (ASS41214.1, 92 aa)
- RpsT, Ribosomal protein S20 (COG0268): AXF21_06975 (ASS41628.1, 90 aa)
- RpsU, Ribosomal protein S21 (COG0828): AXF21_00200 (ASS40516.1, 59 aa)

Pathway or system: Ribosome 30S subunit.
